Phosphatidylglycerol biosynthesis in Eremothecium gossypii ATCC 10895

Class: Phospholipid metabolism. Proteins placed by automatic annotation (unreviewed entries).

Sub-pathway: phosphatidylglycerol from CDP-diacylglycerol
Step 1 of 2: CDP-diacylglycerol--glycerol-3-phosphate 1-phosphatidyltransferase (EC 2.7.8.5). Genes: AGOS_AAL003W (Q75ET1)
  a CDP-1,2-diacyl-sn-glycerol + sn-glycerol 3-phosphate = a 1,2-diacyl-sn-glycero-3-phospho-(1'-sn-glycero-3'-phosphate) + CMP + H(+) [RHEA:12593]
